Urate degradation in Trametes pubescens

Class: Purine metabolism. Proteins placed by automatic annotation (unreviewed entries).

Sub-pathway: (S)-allantoin from urate
Step 1 of 3: factor independent urate hydroxylase (EC 1.7.3.3). Genes: TRAPUB_5739 (A0A1M2V7P8)
  urate + O2 + H2O = 5-hydroxyisourate + H2O2 [RHEA:21368]
